# Bacterial chemotaxis - Natrarchaeobaculum aegyptiacum
KEGG pathway naj02030
Organism: Natrarchaeobaculum aegyptiacum (Prokaryotes > Archaea > Methanobacteriota > Natrarchaeobaculum)
Derived from the reference map by orthology, which does not show that the pathway is active here.
Class: Cellular Processes > Cell motility

## Interactions and regulation (reference wiring, genes placed by orthology)
* B1756_02685 [cheA]/B1756_03245 [cheA] activates B1756_02720 [cheY]/B1756_03235 [cheY] and B1756_02690 [cheB]/B1756_03240 [cheB] by phosphorylation.
* B1756_02690 [cheB]/B1756_03240 [cheB] activates and inhibits B1756_10780 [mcp] group (B1756_10780 [mcp], B1756_11105 [mcp], B1756_05265 [mcp], B1756_06095 [mcp], B1756_03370 [mcp], B1756_06375 [mcp], B1756_06580 [mcp], B1756_09995 [mcp], B1756_10170 [mcp], B1756_18155 [mcp]) by demethylation.
* B1756_10780 [mcp] group activates the complex of B1756_02705 [cheW]/B1756_03230 [cheW]/B1756_02940 [cheW] + B1756_02685 [cheA]/B1756_03245 [cheA].
* B1756_02720 [cheY]/B1756_03235 [cheY] dissociates from B1756_02725 [cheC] group (B1756_02725 [cheC], B1756_03250 [cheC], B1756_03255 [cheC], B1756_10330 [cheC]).
* B1756_02725 [cheC] group binds B1756_03260 [cheD]/B1756_10325 [cheD].
* B1756_03260 [cheD]/B1756_10325 [cheD] activates B1756_10780 [mcp] group.
* B1756_03265 [cheR]/B1756_01615 [cheR] activates and inhibits B1756_10780 [mcp] group by methylation.

## Genes
* B1756_10780: sensory rhodopsin II transducer [K03406]
* B1756_11105: chemotaxis protein [K03406]
* B1756_05265: chemotaxis protein [K03406]
* B1756_06095: chemotaxis protein [K03406]
* B1756_03370: chemotaxis protein [K03406]
* B1756_06375: methyl-accepting chemotaxis protein [K03406]
* B1756_06580: transducer protein htr35 [K03406]
* B1756_09995: hypothetical protein [K03406]
* B1756_10170: chemotaxis protein [K03406]
* B1756_18155: histidine kinase [K03406]
* B1756_02685: chemotaxis protein CheA [K03407; EC 2.7.13.3]
* B1756_03245: hypothetical protein [K03407; EC 2.7.13.3]
* B1756_02705: chemotaxis protein CheW [K03408]
* B1756_03230: hypothetical protein [K03408]
* B1756_02940: hypothetical protein [K03408]
* B1756_02720: response regulator [K03413]
* B1756_03235: response regulator [K03413]
* B1756_02725: chemotaxis protein CheA [K03410]
* B1756_03250: chemotaxis protein CheC [K03410]
* B1756_03255: chemotaxis protein CheC [K03410]
* B1756_10330: chemotaxis protein CheA [K03410]
* B1756_02690: chemotaxis response regulator protein-glutamate methylesterase [K03412; EC 3.1.1.61, 3.5.1.44]
* B1756_03240: hypothetical protein [K03412; EC 3.1.1.61, 3.5.1.44]
* B1756_03260: chemotaxis protein CheD [K03411; EC 3.5.1.44]
* B1756_10325: chemotaxis protein CheD [K03411; EC 3.5.1.44]
* B1756_03265: chemotaxis protein CheR [K00575; EC 2.1.1.80]
* B1756_01615: chemotaxis protein CheR [K00575; EC 2.1.1.80]
